# RNA processing > organelle machinery > RNA modification > C-to-U RNA editing > PPR-type RNA editing factor activities > RNA editing factor (POCO)

Organism: Physcomitrium patens
Source: MapMan bin assignment (PLAZA 5.0)

Genes assigned to this bin (2):
- LOC112274257 (large ribosomal subunit protein mL101 (rPPR4))
- LOC112295090 (pentatricopeptide repeat-containing protein At1g80270, mitochondrial)

Identifier: 16.11.3.3.4.20
Parent bin: RNA processing > organelle machinery > RNA modification > C-to-U RNA editing > PPR-type RNA editing factor activities
